MapMan bin: Redox homeostasis > glutathione-based redox regulation > glutathione S-transferase activities
Species: Chenopodium quinoa
Database: MapMan bin assignment (PLAZA 5.0)
Identifier: 10.3.3
Parent bin: Redox homeostasis > glutathione-based redox regulation
Child terms with annotated genes: Redox homeostasis > glutathione-based redox regulation > glutathione S-transferase activities > class zeta glutathione S-transferase (6); Redox homeostasis > glutathione-based redox regulation > glutathione S-transferase activities > class theta glutathione S-transferase (5); Redox homeostasis > glutathione-based redox regulation > glutathione S-transferase activities > class tau glutathione S-transferase (61); Redox homeostasis > glutathione-based redox regulation > glutathione S-transferase activities > class phi glutathione S-transferase (17); Redox homeostasis > glutathione-based redox regulation > glutathione S-transferase activities > class lambda glutathione S-transferase (6); Redox homeostasis > glutathione-based redox regulation > glutathione S-transferase activities > class TCHQD glutathione S-transferase (2)

Redox homeostasis > glutathione-based redox regulation > glutathione S-transferase activities > class zeta glutathione S-transferase (6):
AUR62012694, LOC110688543, LOC110707140, LOC110712436, LOC110714350, LOC110721427

Redox homeostasis > glutathione-based redox regulation > glutathione S-transferase activities > class theta glutathione S-transferase (5):
AUR62010589 AUR62010590 AUR62010591 LOC110702279 LOC110702452

Redox homeostasis > glutathione-based redox regulation > glutathione S-transferase activities > class tau glutathione S-transferase (61):
AUR62008398, AUR62008403, AUR62008404, AUR62008765, AUR62021690, AUR62021692, AUR62021697, AUR62025088, AUR62025397, AUR62026287, AUR62026291, AUR62037930, AUR62037937, AUR62037938, AUR62037941, AUR62037944, AUR62041792, AUR62042373, AUR62042822, AUR62042823, AUR62042824, LOC110683402, LOC110683403, LOC110686451, LOC110687603,
LOC110688324, LOC110689743, LOC110692588, LOC110696390, LOC110696393, LOC110696395, LOC110698052, LOC110700581, LOC110700582, LOC110700588, LOC110700589, LOC110700590, LOC110700799, LOC110702396, LOC110702644, LOC110704700, LOC110709637, LOC110709638, LOC110711898, LOC110713611, LOC110713646, LOC110713696, LOC110726238, LOC110726239, LOC110726459,
LOC110726460, LOC110726461, LOC110726465, LOC110726772, LOC110727188, LOC110727190, LOC110727191, LOC110727296, LOC110728059, LOC110728060, LOC110734033

Redox homeostasis > glutathione-based redox regulation > glutathione S-transferase activities > class phi glutathione S-transferase (17):
- LOC110727843 (glutathione S-transferase-like)
- AUR62033177
- LOC110739264 (glutathione S-transferase-like)
- LOC110727751 (glutathione S-transferase F13-like)
- AUR62033161
- LOC110727847 (glutathione S-transferase-like)
- LOC110728274 (glutathione S-transferase-like)
- LOC110707119 (glutathione S-transferase-like)
- LOC110727753 (glutathione S-transferase-like)
- LOC110727850 (glutathione S-transferase-like)
- LOC110739281 (glutathione S-transferase F13-like)
- AUR62033175
- LOC110739265 (glutathione S-transferase-like)
- LOC110727848 (glutathione S-transferase-like)
- LOC110721648 (glutathione S-transferase-like)
- AUR62008602
- LOC110739282 (glutathione S-transferase-like)

Redox homeostasis > glutathione-based redox regulation > glutathione S-transferase activities > class lambda glutathione S-transferase (6):
- LOC110684197 (protein IN2-1 homolog B-like)
- AUR62041623
- AUR62040536
- AUR62025547
- LOC110720037 (protein IN2-1 homolog B-like)
- LOC110684616 (protein IN2-1 homolog B-like)

Redox homeostasis > glutathione-based redox regulation > glutathione S-transferase activities > class TCHQD glutathione S-transferase (2):
AUR62013433, LOC110685932
